phaeogem Pelvetia canaliculata: mevalonate pathway IV (archaea)
Organism: Pelvetia canaliculata
6 reactions and 27 genes.

1. (R)-Mevalonate:NADP+ oxidoreductase (CoA acylating) (1.1.1.34-RXN)
   2 NADP+ + CoA + (R)-mevalonate <-> 2 H+ + 2 NADPH + (S)-3-hydroxy-3-methylglutaryl-CoA  (cytosol)
   Genes: (P_canaliculata_contig10984_1274_1) or (P_canaliculata_contig4683_17147_1) or (P_canaliculata_contig123976_3132_1) or (P_canaliculata_contig353_14772_1)

2. (S)-3-Hydroxy-3-methylglutaryl-CoA acetoacetyl-CoA-lyase (HYDROXYMETHYLGLUTARYL-COA-SYNTHASE-RXN)
   acetoacetyl-CoA + H2O + acetyl-CoA <-> H+ + CoA + (S)-3-hydroxy-3-methylglutaryl-CoA  (cytosol)
   Genes: (P_canaliculata_contig17312_8766_1 and P_canaliculata_contig4021_15830_1 and P_canaliculata_contig8297_22066_1) or (P_canaliculata_contig17312_8766_1) or (P_canaliculata_contig8297_22066_1) or (P_canaliculata_contig1191_2457_1) or (P_canaliculata_contig28344_13025_1) or (P_canaliculata_contig4021_15830_1)

3. acetyl-CoA C-acetyltransferase (ACETYL-COA-ACETYLTRANSFER-RXN)
   2 acetyl-CoA <-> acetoacetyl-CoA + CoA  (cytosol)
   Genes: (P_canaliculata_contig11800_2319_1) or (P_canaliculata_contig5434_18383_1) or (P_canaliculata_contig3065_13676_1) or (P_canaliculata_contig487_17462_1 and P_canaliculata_contig357_14864_1) or (P_canaliculata_contig4_15759_1) or (P_canaliculata_contig3559_14839_1) or (P_canaliculata_contig18452_9314_1) or (P_canaliculata_contig18765_9442_1) or (P_canaliculata_contig3982_15700_1)

4. ATP:(R)-mevalonate 5-phosphotransferase (MEVALONATE-KINASE-RXN)
   (R)-mevalonate + ATP <-> H+ + (R)-5-phosphomevalonate + ADP  (cytosol)
   Genes: (P_canaliculata_contig47_17189_1) or (P_canaliculata_contig17_8512_1)

5. ATP:isopentenyl phosphate phosphotransferase (RXN-10068)
   3-methylbut-3-en-1-yl phosphate + ATP <-> 3-methylbut-3-en-1-yl diphosphate + ADP  (cytosol)
   Genes: P_canaliculata_contig12960_3832_1

6. Isopentenyl-diphosphate delta3-delta2-isomerase (IPPISOM-RXN)
   3-methylbut-3-en-1-yl diphosphate <-> prenyl diphosphate  (cytosol)
   Genes: (P_canaliculata_contig16692_8173_1) or (P_canaliculata_contig28992_13184_1) or (P_canaliculata_contig443_16668_1) or (P_canaliculata_contig3018_13566_1 and P_canaliculata_contig16692_8173_1) or (P_canaliculata_contig1500_6298_1)